# Aspergillus flavus NRRL3357 v1.0 (Aspfl2_3)

Carbohydrate-active enzymes of this genome, by CAZy family (JGI protein ids).
Taxonomy ID: 332952
Lineage: cellular organisms; Eukaryota; Opisthokonta; Fungi; Dikarya; Ascomycota; saccharomyceta; Pezizomycotina; leotiomyceta; Eurotiomycetes; Eurotiomycetidae; Eurotiales; Aspergillaceae; Aspergillus; Aspergillus subgen. Circumdati; Aspergillus flavus
PMID: 34849826
Glycoside Hydrolases (GH) in 325 proteins; GlycosylTransferases (GT) in 127 proteins; Polysaccharide Lyases (PL) in 25 proteins; Carbohydrate Esterases (CE) in 27 proteins; Auxiliary Activitys (AA) in 75 proteins; Carbohydrate-Binding Modules (CBM) in 51 proteins

GH1 (3): 2695; 9300; 8758
GH2 (8): 2280829; 4226; 2136717; 2276764; 12355; 2252037; 2283142; 1353874
GH3 (24): 2278471; 2282710; 1946068; 2279334; 2234067; 6913; 2222146; 2278800; 2206103; 3304; 9366; 6340; 1137405; 9906; 2067759; 12180; 2200606; 2286119; 2263974; 2284152; 2098185; 2276937; 2452; 11105
GH3+GH115 (1): 2223394
GH5 (12): 1874013; 2084566; 1405; 2278049; 4045; 1565; 2282858; 2226701; 4515; 1486954; 12267; 9968
GH5+CBM1 (1): 5856
GH6 (1): 8406
GH7 (3): 2235346; 4072; 12389
GH10 (3): 1961368; 2107378; 2285808
GH10+CBM1 (1): 2237370
GH11 (4): 8709; 7943; 2282729; 13197
GH12 (5): 2282731; 5243; 6256; 2291; 9699
GH13 (11): 11970; 2278458; 1695850; 1989; 2276945; 12963; 2098189; 2054673; 1724; 1082790; 7788
GH13+GH133 (1): 915
GH13+GT5 (3): 2278460; 2286961; 2152754
GH15 (2): 2276715; 2870
GH15+CBM20 (1): 12811
GH16 (12): 1191900; 1327; 9264; 7355; 2231742; 594; 2370; 4257; 1116; 9273; 1095383; 2283879
GH17 (5): 11269; 2183519; 2236134; 2286001; 2279014
GH18 (13): 2283698; 2065119; 2253448; 1352570; 2277616; 2130318; 847; 2282886; 2248975; 10699; 1360555; 10728; 2208427
GH18+CBM18+GH18 (1): 11938
GH18+CBM19 (1): 11917
GH20 (3): 2230209; 672; 2284739
GH24 (2): 12227; 2282714
GH25 (1): 4225
GH26 (1): 5201
GH27 (1): 1906
GH27+CBMnc (2): 2278699; 4320
GH28 (21): 9353; 2212413; 2278583; 2069319; 1930349; 1415; 7694; 4328; 2129677; 10208; 12819; 208; 7056; 1729336; 2251435; 8518; 2102690; 7553; 2197502; 4552; 8679
GH31 (10): 1375220; 1110; 10696; 1201062; 7705; 1990; 6640; 1628211; 802; 8441
GH32 (4): 11527; 1638698; 1669642; 2076568
GH33 (1): 1010146
GH35 (8): 2285187; 2283427; 2230157; 2285858; 3595; 3133; 2281261; 2071965
GH36 (3): 2200544; 2287373; 2186632
GH37 (1): 11234
GH38 (1): 2228256
GH43 (13): 91; 10504; 7036; 1001423; 6559; 3506; 2076856; 2138971; 1238474; 9427; 1369507; 732; 2284285
GH43+CBM35 (2): 1507494; 1933755
GH43+CBM91 (4): 1607042; 491; 2287677; 1931864
GH43+CBMnc (1): 7526
GH43+CE8 (1): 2246189
GH45 (1): 2111199
GH47 (6): 1766615; 6868; 2280265; 2129527; 3119; 1979
GH51 (4): 3452; 2285047; 2286861; 8426
GH53 (2): 9851; 2223387
GH54+CBM42 (1): 4167
GH55 (3): 12000; 2281600; 5522
GH62 (2): 2224460; 2071124
GH63 (1): 2284878
GH65 (1): 8734
GH67 (1): 2282705
GH71 (6): 2202991; 2125189; 4682; 1537; 2278982; 1723739
GH71+CBM24+CBM24 (1): 2867
GH71+CBM24+CBM24+CBM24 (1): 2165043
GH71+CBM24+CBM24+CBM24+CBM24 (1): 2234925
GH72 (3): 3948; 6457; 4621
GH72+CBM43 (4): 1728270; 12709; 10002; 2058132
GH75 (4): 2164184; 2070054; 2286847; 5170
GH76 (10): 2279290; 10230; 1033726; 1804; 2287542; 12242; 2282717; 10360; 12785; 1934722
GH78 (12): 1143005; 5764; 2193734; 2285581; 2287259; 2226421; 1431; 2287795; 1360682; 2282898; 2278290; 2286860
GH79 (5): 2154790; 3216; 2287694; 2203472; 5476
GH81 (1): 2270
GH88 (2): 6982; 9460
GH89 (1): 12258
GH92 (6): 1959235; 8307; 2279584; 191; 12542; 2164504
GH93 (3): 2278073; 5285; 3271
GH95 (4): 2280344; 547; 546; 2278835
GH105 (4): 2285683; 3028; 8004; 2285578
GH114 (1): 1497
GH115 (2): 2286904; 1430
GH125 (1): 10342
GH128 (2): 3206; 9853
GH131 (2): 5155; 2106044
GH132 (2): 425; 3633
GH134 (3): 2283936; 8412; 1356806
GH135 (4): 10268; 2285428; 1106538; 2110400
GH136 (1): 340
GH140 (1): 2091368
GH142 (1): 12417
GH154 (3): 2057644; 2278786; 6985
GHnc (7): 2282499; 2276773; 1178350; 2286581; 2066237; 8932; 2282036
GHnc+GT2 (1): 2223160
GT1 (10): 2063324; 12563; 2283191; 2286832; 2063262; 2061931; 11218; 2056515; 2285715; 2278914
GT2 (16): 2282637; 2280790; 3254; 1617965; 6257; 366; 2136012; 2231477; 2147166; 2276655; 2200555; 2605; 2240449; 2282541; 2233731; 2155147
GT3 (1): 2283862
GT4 (10): 9120; 1006; 10174; 2279329; 2287032; 2420; 12929; 2228281; 9849; 2224030
GT8 (4): 2061735; 2284504; 12078; 2077645
GT15 (3): 12520; 2165515; 2159089
GT20 (6): 1429605; 2073828; 2277573; 1542; 1541; 2284018
GT21 (1): 2075280
GT22 (4): 11141; 3641; 10844; 4778
GT24 (1): 2280840
GT31 (4): 8777; 2286990; 1992; 1168165
GT32 (10): 1692754; 2055934; 12665; 2163700; 1474347; 1935192; 1095006; 1067628; 1079290; 2287310
GT33 (1): 12944
GT34 (2): 2278172; 2283154
GT35 (1): 3740
GT39 (3): 4149; 4482; 2235833
GT41 (1): 798
GT48 (1): 2280269
GT50 (1): 12353
GT57 (2): 2286629; 10336
GT58 (1): 8987
GT59 (1): 7269
GT62 (3): 2161214; 2283022; 5044
GT66 (1): 2287508
GT69 (4): 2280515; 2277199; 2232148; 7251
GT71 (5): 9102; 236; 2488; 6162; 1183524
GT76 (2): 1327983; 2284372
GT90 (3): 2055435; 2278849; 13186
GT90+GT8 (1): 11082
GTnc (19): 2110404; 2284117; 367; 11945; 1839; 2285900; 1956837; 2282945; 6584; 11704; 2169570; 2287372; 934; 11972; 4768; 2282915; 2201325; 2250994; 1918080
PL1 (12): 2262037; 12237; 10267; 3603; 2287815; 2276757; 12558; 12176; 1348058; 2280980; 2221325; 2284730
PL3 (3): 486; 8470; 12769
PL4 (3): 3314; 2280708; 9489
PL7 (1): 11469
PL9 (1): 1182439
PL20 (2): 2287161; 6591
PL26 (2): 2670; 2143640
PL27 (1): 2276869
CE1 (2): 2281031; 2279301
CE4 (2): 1438835; 1965
CE5 (5): 1715; 2147579; 5814; 2280507; 1000767
CE8 (5): 2234876; 10207; 11747; 3885; 1357224
CE9 (1): 13315
CE12 (4): 6637; 9307; 1942; 2284072
CE16 (2): 2284738; 2102383
CEnc (3): 2262232; 144; 2229572
AA1 (11): 1876567; 12661; 2063431; 2280362; 1121; 1197; 10155; 2158571; 9375; 10725; 2259344
AA2 (2): 13012; 2281833
AA3 (36): 9810; 1005; 2212265; 2204504; 7795; 9983; 6592; 2206072; 2283269; 2287543; 2213892; 8977; 2263616; 2285508; 2221435; 1485; 2256641; 2232219; 2105688; 2286612; 464; 2883; 2167177; 565; 2287635; 4477; 4991; 2216492; 1803; 2278403; 2287562; 5387; 2279087; 2228750; 2054772; 13316
AA4 (1): 2315
AA6 (1): 845
AA7 (1): 2282560
AA8 (1): 2278431
AA8+AA3 (2): 1639384; 10255
AA9 (6): 4931; 4327; 2285822; 1361433; 9380; 3261
AA9+CBM1 (2): 13254; 566
AA11 (5): 2281726; 2280418; 2285029; 2283770; 12451
AA13 (1): 6314
AA16 (2): 2229674; 5524
CBM1+GH5 (1): 8411
CBM13 (1): 2281774
CBM14 (2): 5360; 2218343
CBM18+CBM18+GH18 (1): 2253076
CBM18+CE4+CBM18 (1): 4404
CBM18+GH16 (1): 8948
CBM21 (1): 2282658
CBM32+AA5 (2): 5163; 1000038
CBM35 (1): 9221
CBM43 (1): 2283880
CBM48 (2): 2277668; 2284917
CBM48+GH13 (1): 2205806
CBM50 (1): 2278433
CBM50+CBM18+GH18 (1): 2280409
CBM50+CBM50 (1): 12476
CBM50+CBM50+CBM18+GH18 (1): 2248249
CBM50+CBM50+CBM50 (3): 11264; 2100476; 2198821
CBM63 (1): 6790
CBM87+CE18 (1): 2279725
CBMnc (1): 2078159